Pentose phosphate pathway in Saccharopolyspora spinosa

Class: Carbohydrate degradation. Proteins placed by automatic annotation (unreviewed entries).

Sub-pathway: D-glyceraldehyde 3-phosphate and beta-D-fructose 6-phosphate from D-ribose 5-phosphate and D-xylulose 5-phosphate (non-oxidative stage)
Step 2 of 3: transaldolase (EC 2.2.1.2). Genes: tal (A8926_4198, A0A2N3Y0D4), tal (A8926_6212, A0A2N3Y5F8), tal (A8926_7118, A0A2N3Y7W8)
  D-sedoheptulose 7-phosphate + D-glyceraldehyde 3-phosphate = D-erythrose 4-phosphate + beta-D-fructose 6-phosphate [RHEA:17053]

Sub-pathway: D-ribulose 5-phosphate from D-glucose 6-phosphate (oxidative stage)
Step 1 of 3: glucose-6-phosphate dehydrogenase (NADP(+)) (EC 1.1.1.49); glucose-6-phosphate dehydrogenase [NAD(P)(+)] (EC 1.1.1.363). Genes: zwf (A8926_4201, A0A2N3Y0E1), zwf (A8926_7120, A0A2N3Y7U6)
  D-glucose 6-phosphate + NADP(+) = 6-phospho-D-glucono-1,5-lactone + NADPH + H(+) [RHEA:15841]
Step 2 of 3: 6-phosphogluconolactonase (EC 3.1.1.31). Genes: pgl (A8926_7122, A0A2N3Y7S0)
  6-phospho-D-glucono-1,5-lactone + H2O = 6-phospho-D-gluconate + H(+) [RHEA:12556]
Step 3 of 3: phosphogluconate dehydrogenase (NADP(+)-dependent, decarboxylating) (EC 1.1.1.44). Genes: A8926_4936 (A0A2N3Y260)
  6-phospho-D-gluconate + NADP(+) = D-ribulose 5-phosphate + CO2 + NADPH [RHEA:10116]
